# Pentose phosphate pathway - Natrinema zhouii
KEGG pathway nay00030
Organism: Natrinema zhouii (Prokaryotes > Archaea > Methanobacteriota > Natrinema)
Projected from a reference pathway through KEGG orthologs, so not all of it need apply to this organism.
Class: Metabolism > Carbohydrate metabolism

[Semi-phosphorylative Entner-Doudoroff pathway, gluconate => glycerate-3P (module M00308, complete in this genome)]
Step 1: D-Gluconic acid => 2-Dehydro-3-deoxy-D-gluconate. D-Gluconic acid <=> 2-Dehydro-3-deoxy-D-gluconate + H2O (R01538, EC 4.2.1.140). Catalysed by gluconate/galactonate dehydratase: HYG81_23400, HYG81_24285, HYG81_01505, HYG81_02195.
Step 2: 2-Dehydro-3-deoxy-D-gluconate => 2-Dehydro-3-deoxy-6-phospho-D-gluconate. ATP + 2-Dehydro-3-deoxy-D-gluconate <=> ADP + 2-Dehydro-3-deoxy-6-phospho-D-gluconate (R01541, EC 2.7.1.45). Catalysed by 2-dehydro-3-deoxygluconokinase: HYG81_07225.
Step 3: 2-Dehydro-3-deoxy-6-phospho-D-gluconate <=> D-Glyceraldehyde 3-phosphate + Pyruvate (R05605, EC 4.1.2.14). Catalysed by 2-dehydro-3-deoxyphosphogluconate aldolase / (4S)-4-hydroxy-2-oxoglutarate aldolase: HYG81_02155.
Step 4: D-Glyceraldehyde 3-phosphate => 3-Phospho-D-glyceroyl phosphate. D-Glyceraldehyde 3-phosphate + Orthophosphate + NAD+ <=> 3-Phospho-D-glyceroyl phosphate + NADH + H+ (R01061, EC 1.2.1.59). Catalysed by glyceraldehyde-3-phosphate dehydrogenase (NAD(P)+) (phosphorylating): HYG81_11655. Alternatively: D-Glyceraldehyde 3-phosphate + Orthophosphate + NADP+ <=> 3-Phospho-D-glyceroyl phosphate + NADPH + H+ (R01063, EC 1.2.1.59). Catalysed by glyceraldehyde-3-phosphate dehydrogenase (NAD(P)+) (phosphorylating): HYG81_11655.
Step 5: 3-Phospho-D-glyceroyl phosphate => 3-Phospho-D-glycerate. ATP + 3-Phospho-D-glycerate <=> ADP + 3-Phospho-D-glyceroyl phosphate (R01512, EC 2.7.2.3). Catalysed by phosphoglycerate kinase: pgk (HYG81_14775).

[Semi-phosphorylative Entner-Doudoroff pathway, gluconate/galactonate => glycerate-3P (module M00633, partly present)]
Step 1: D-Gluconic acid => 2-Dehydro-3-deoxy-D-gluconate. Reaction R01538 (HYG81_23400, HYG81_24285, HYG81_01505, HYG81_02195), as in step 1 of module M00308.
Step 2: 2-Dehydro-3-deoxy-D-gluconate => 2-Dehydro-3-deoxy-6-phospho-D-gluconate. Reaction R01541 (HYG81_07225), as in step 2 of module M00308.
Step 3: 2-Dehydro-3-deoxy-6-phospho-D-gluconate <=> D-Glyceraldehyde 3-phosphate + Pyruvate. Reaction R05605 (HYG81_02155), as in step 3 of module M00308.
Step 4: New starting compound: D-Galactonate => 2-Dehydro-3-deoxy-D-galactonate. D-Galactonate <=> 2-Dehydro-3-deoxy-D-galactonate + H2O (R03033, EC 4.2.1.140). Catalysed by gluconate/galactonate dehydratase: HYG81_23400, HYG81_24285, HYG81_01505, HYG81_02195.
Step 5: 2-Dehydro-3-deoxy-D-galactonate => 2-Dehydro-3-deoxy-6-phospho-D-galactonate. Reaction R03387. No gene is listed for this step.
Step 6: 2-Dehydro-3-deoxy-6-phospho-D-galactonate => D-Glyceraldehyde 3-phosphate. Reaction R01064. No gene is listed for this step.
Step 7: D-Glyceraldehyde 3-phosphate => 3-Phospho-D-glycerate. D-Glyceraldehyde 3-phosphate + NADP+ + H2O <=> 3-Phospho-D-glycerate + NADPH + H+ (R01058, EC 1.2.1.90). Catalysed by glyceraldehyde-3-phosphate dehydrogenase [NAD(P)+]: HYG81_14030. Alternatively: D-Glyceraldehyde 3-phosphate + NAD+ + H2O <=> 3-Phospho-D-glycerate + NADH + H+ (R10860, EC 1.2.1.90). Catalysed by glyceraldehyde-3-phosphate dehydrogenase [NAD(P)+]: HYG81_14030.

[Pentose phosphate pathway, oxidative phase, glucose-6P => ribulose-5P (module M00006, partly present)]
Step 1: beta-D-Glucose 6-phosphate => D-Glucono-1,5-lactone 6-phosphate. beta-D-Glucose 6-phosphate + NAD+ <=> D-Glucono-1,5-lactone 6-phosphate + NADH + H+ (R10907, EC 1.1.1.388). Catalysed by NAD+ dependent glucose-6-phosphate dehydrogenase: HYG81_12865, HYG81_23160.
Step 2: D-Glucono-1,5-lactone 6-phosphate => 6-Phospho-D-gluconate. Reaction R02035. No gene is listed for this step.
Step 3: 6-Phospho-D-gluconate => D-Ribulose 5-phosphate. 6-Phospho-D-gluconate + NADP+ <=> D-Ribulose 5-phosphate + CO2 + NADPH + H+ (R01528, EC 1.1.1.44). Catalysed by 6-phosphogluconate dehydrogenase: gnd (HYG81_08270), gnd (HYG81_25850). Alternatively: 6-Phospho-D-gluconate + NAD+ <=> D-Ribulose 5-phosphate + CO2 + NADH + H+ (R10221, EC 1.1.1.343). Catalysed by 6-phosphogluconate dehydrogenase: gnd.

[Further reactions]
- D-Ribulose 5-phosphate <=> D-Ribose 5-phosphate. D-Ribose 5-phosphate <=> D-Ribulose 5-phosphate (R01056, EC 5.3.1.6). Catalysed by ribose 5-phosphate isomerase A: rpiA (HYG81_10680).
- D-Fructose 6-phosphate <=> alpha-D-Glucose 6-phosphate. alpha-D-Glucose 6-phosphate <=> D-Fructose 6-phosphate (R13199, EC 5.3.1.9). Catalysed by glucose-6-phosphate isomerase: HYG81_12145.
- alpha-D-Glucose 6-phosphate <=> beta-D-Glucose 6-phosphate (R02739, EC 5.3.1.9). Catalysed by glucose-6-phosphate isomerase: HYG81_12145.
- D-Fructose 1,6-bisphosphate <=> D-Glyceraldehyde 3-phosphate. D-Fructose 1,6-bisphosphate <=> Glycerone phosphate + D-Glyceraldehyde 3-phosphate (R01068, EC 4.1.2.13). Catalysed by fructose-bisphosphate aldolase, class I: HYG81_16740, HYG81_06270; fructose-bisphosphate aldolase / 2-amino-3,7-dideoxy-D-threo-hept-6-ulosonate synthase: HYG81_12485.
- D-Ribose 5-phosphate <=> 5-Phospho-alpha-D-ribose 1-diphosphate. ATP + D-Ribose 5-phosphate <=> AMP + 5-Phospho-alpha-D-ribose 1-diphosphate (R01049, EC 2.7.6.1). Catalysed by ribose-phosphate pyrophosphokinase: HYG81_10220.
- D-Glyceraldehyde => D-Glycerate. D-Glyceraldehyde + H2O + Oxidized ferredoxin <=> D-Glycerate + H+ + Reduced ferredoxin (R08571, EC 1.2.7.5). Catalysed by aldehyde:ferredoxin oxidoreductase: HYG81_11835, HYG81_13780, HYG81_17385, HYG81_02490.
- D-Fructose 1,6-bisphosphate => D-Fructose 6-phosphate. D-Fructose 1,6-bisphosphate + H2O <=> D-Fructose 6-phosphate + Orthophosphate (R00762, EC 3.1.3.11). Catalysed by fructose-1,6-bisphosphatase I: HYG81_16735, HYG81_06275.
- alpha-D-Glucose 6-phosphate <=> beta-D-Fructose 6-phosphate (R02740, EC 5.3.1.9). Catalysed by glucose-6-phosphate isomerase: HYG81_12145.
- D-Glycerate => 2-Phospho-D-glycerate. D-Glycerate + ATP <=> 2-Phospho-D-glycerate + ADP (R08572, EC 2.7.1.165). Catalysed by glycerate 2-kinase: HYG81_12920.
- alpha-D-Ribose 1-phosphate <=> D-Ribose 5-phosphate (R01057, EC 5.4.2.2, 5.4.2.7). Catalysed by phosphomannomutase / phosphoglucomutase: glmM (HYG81_10205); phosphopentomutase: HYG81_04360.
- 2-Deoxy-D-ribose 1-phosphate <=> 2-Deoxy-D-ribose 5-phosphate (R02749, EC 5.4.2.7). Catalysed by phosphopentomutase: HYG81_04360.
- 2-Deoxy-D-ribose 5-phosphate <=> D-Glyceraldehyde 3-phosphate. 2-Deoxy-D-ribose 5-phosphate <=> D-Glyceraldehyde 3-phosphate + Acetaldehyde (R01066, EC 4.1.2.4). Catalysed by deoxyribose-phosphate aldolase: deoC (HYG81_12590).
- D-Ribose 1,5-bisphosphate <=> D-Ribulose 1,5-bisphosphate (R10555, EC 5.3.1.29). Catalysed by ribose 1,5-bisphosphate isomerase: HYG81_12595.
- alpha-D-Ribose 1-phosphate => D-Ribose 1,5-bisphosphate. alpha-D-Ribose 1-phosphate + ATP <=> D-Ribose 1,5-bisphosphate + ADP (R13089, EC 2.7.1.239). Catalysed by alpha-D-ribose-1-phosphate 5-kinase (ATP): HYG81_12605.

[Other genes on the map]
- HYG81_01220: glucose 1-dehydrogenase [K22969; EC 1.1.1.47]

[Modules complete in this genome]
- PRPP biosynthesis, ribose-5P => PRPP (M00005)
- Semi-phosphorylative Entner-Doudoroff pathway, gluconate => glycerate-3P (M00308)
- Pentose bisphosphate pathway (nucleoside degradation), archaea, nucleoside/NMP => 3-PGA/glycerone phosphate (M00968)
